Mannan Metabolism in Kibdelosporangium aridum DSM 43828
Subsystem of EMBL GEMs Kibdelosporangium aridum DSM 43828, a genome-scale metabolic model of Kibdelosporangium aridum DSM 43828. It holds 3 reactions and 1 gene.
The model file names no subsystems; reactions are grouped by the subsystem or pathway that their identifiers have in BiGG, VMH, KEGG or MetaCyc, so a group may be only a fragment of its pathway.

1. Mannase (MANA3)
   H2O + Mannotetraose → D-Mannose + Mannotriose (beta-1,4)  (cytosol)
   Genes: WP_084434177.1

2. Mannase (MANA2)
   H2O + Mannotriose (beta-1,4) → D-Mannose + Mannobiose (beta-1,4)  (cytosol)
   Genes: WP_084434177.1

3. Mannase (MANA1)
   H2O + Mannobiose (beta-1,4) → 2 D-Mannose  (cytosol)
   Genes: WP_084434177.1